Sugp1
Organism: Mus musculus (translated from human by orthology)
Evidence: text mining, prediction, high-throughput screens or automatic expansion of pathway diagrams; not curated as such by hand
Identifier: Q8CH02
Protein name: SURP and G-patch domain-containing protein 1

Text-mined or predicted regulation:
- Transcription factors without a cited paper, each regulates transcription of Sugp1: Ctcf, Egr1, Ets1 [PAZAR, DoRothEA confidence D]; Six5, Tbp, Zbtb33 [ENCODE-proximal]